MapMan bin: Protein modification > phosphorylation > TKL protein kinase superfamily
Species: Lotus japonicus
Database: MapMan bin assignment (PLAZA 5.0)
Identifier: 18.4.1
Parent bin: Protein modification > phosphorylation
Child terms with annotated genes: Protein modification > phosphorylation > TKL protein kinase superfamily > protein kinase (LRR-I) (7); Protein modification > phosphorylation > TKL protein kinase superfamily > LRR-X protein kinase families (15); Protein modification > phosphorylation > TKL protein kinase superfamily > protein kinase (LRR-XI) (35); Protein modification > phosphorylation > TKL protein kinase superfamily > protein kinase (LRR-XII) (32); Protein modification > phosphorylation > TKL protein kinase superfamily > LRR-XIII protein kinase families (6); Protein modification > phosphorylation > TKL protein kinase superfamily > protein kinase (LRR-XIV) (3); Protein modification > phosphorylation > TKL protein kinase superfamily > protein kinase (LRR-XV) (7); Protein modification > phosphorylation > TKL protein kinase superfamily > protein kinase (CrlRLK1) (18); Protein modification > phosphorylation > TKL protein kinase superfamily > protein kinase (DUF26) (33); Protein modification > phosphorylation > TKL protein kinase superfamily > protein kinase (Extensin) (10); Protein modification > phosphorylation > TKL protein kinase superfamily > protein kinase (L-lectin) (28); Protein modification > phosphorylation > TKL protein kinase superfamily > protein kinase (LRR-II) (15); Protein modification > phosphorylation > TKL protein kinase superfamily > protein kinase (LRK10-1-like) (8); Protein modification > phosphorylation > TKL protein kinase superfamily > protein kinase (LysM) (19); Protein modification > phosphorylation > TKL protein kinase superfamily > protein kinase (PERK) (9); Protein modification > phosphorylation > TKL protein kinase superfamily > protein kinase (RKF3) (6); Protein modification > phosphorylation > TKL protein kinase superfamily > G-Lectin protein kinase families (56); Protein modification > phosphorylation > TKL protein kinase superfamily > protein kinase (WAK/WAKL) (21); Protein modification > phosphorylation > TKL protein kinase superfamily > protein kinase (Crinkly-like) (6); Protein modification > phosphorylation > TKL protein kinase superfamily > protein kinase (C-Lectin) (1); Protein modification > phosphorylation > TKL protein kinase superfamily > URK kinase families (4); Protein modification > phosphorylation > TKL protein kinase superfamily > protein kinase (LRR-III) (44); Protein modification > phosphorylation > TKL protein kinase superfamily > protein kinase (MAP3K-RAF) (51); Protein modification > phosphorylation > TKL protein kinase superfamily > MLK protein kinase families (4); Protein modification > phosphorylation > TKL protein kinase superfamily > protein kinase (PERK-related) (5); Protein modification > phosphorylation > TKL protein kinase superfamily > receptor-like protein kinase (RLCK-II) (2); Protein modification > phosphorylation > TKL protein kinase superfamily > receptor-like protein kinase (RLCK-IV) (4); Protein modification > phosphorylation > TKL protein kinase superfamily > receptor-like protein kinase (RLCK-V) (10); Protein modification > phosphorylation > TKL protein kinase superfamily > receptor-like protein kinase (RLCK-VI) (16); Protein modification > phosphorylation > TKL protein kinase superfamily > RLCK-VII receptor-like protein kinase families (53); Protein modification > phosphorylation > TKL protein kinase superfamily > RLCK-VIII receptor-like protein kinase families (7); Protein modification > phosphorylation > TKL protein kinase superfamily > RLCK-IX receptor-like protein kinase families (17); Protein modification > phosphorylation > TKL protein kinase superfamily > protein kinase (LRR-IV) (5); Protein modification > phosphorylation > TKL protein kinase superfamily > receptor-like protein kinase (RLCK-X) (3); Protein modification > phosphorylation > TKL protein kinase superfamily > receptor-like protein kinase (RLCK-XI) (5); Protein modification > phosphorylation > TKL protein kinase superfamily > receptor-like protein kinase (RLCK-XII) (8); Protein modification > phosphorylation > TKL protein kinase superfamily > receptor-like protein kinase (RLCK-XV) (4); Protein modification > phosphorylation > TKL protein kinase superfamily > receptor-like protein kinase (RLCK-Os) (6); Protein modification > phosphorylation > TKL protein kinase superfamily > protein kinase (LRR-V) (9); Protein modification > phosphorylation > TKL protein kinase superfamily > LRR-VI protein kinase families (13); Protein modification > phosphorylation > TKL protein kinase superfamily > protein kinase (LRR-VII) (9); Protein modification > phosphorylation > TKL protein kinase superfamily > LRR-VIII protein kinase families (15); Protein modification > phosphorylation > TKL protein kinase superfamily > protein kinase (LRR-IX) (9)

Protein modification > phosphorylation > TKL protein kinase superfamily > protein kinase (LRR-I) (7):
Lj5g0002940 Lj3g0000745 Lj2g0015080 Lj6g0001898 Lj3g0016277 Lj4g0007318 Lj2g0025397

Protein modification > phosphorylation > TKL protein kinase superfamily > LRR-X protein kinase families (15):
- Lj1g0017036
- Lj3g0006784
- Lj3g0005238
- LjContig00238g0008974
- Lj1g0013037
- Lj4g0006714
- Lj1g0027179
- Lj5g0005397
- Lj5g0012115
- Lj1g0025075
- Lj3g0012716
- Lj1g0009482
- Lj3g0009218
- Lj4g0003396
- Lj2g0006990

Protein modification > phosphorylation > TKL protein kinase superfamily > protein kinase (LRR-XI) (35):
Lj1g0006166, Lj1g0009505, Lj1g0013409, Lj1g0014304, Lj1g0014368, Lj1g0014950, Lj1g0017804, Lj1g0024995, Lj2g0015047, Lj2g0018082, Lj2g0026243, Lj3g0001095, Lj3g0005112, Lj3g0017714, Lj3g0019981, Lj3g0020738, Lj3g0023731, Lj3g0025903, Lj3g0026909, Lj4g0015399, Lj4g0021260, Lj4g0025263, Lj5g0005137, Lj5g0005263, Lj5g0005979,
Lj5g0006808, Lj6g0007349, Lj6g0008569, Lj6g0013100, Lj6g0014243, Lj6g0014711, Lj6g0019000, Lj6g0026006, LjContig00049g0009920, LjContig00081g0022185

Protein modification > phosphorylation > TKL protein kinase superfamily > protein kinase (LRR-XII) (32):
Lj1g0008541, Lj1g0011301, Lj1g0019982, Lj1g0022073, Lj1g0024228, Lj1g0025149, Lj1g0026462, Lj1g0027072, Lj2g0005150, Lj2g0009506, Lj2g0011502, Lj2g0012129, Lj2g0016215, Lj2g0024537, Lj2g0025576, Lj3g0013375, Lj3g0013652, Lj4g0000575, Lj4g0005622, Lj4g0011925, Lj4g0015843, Lj4g0015959, Lj4g0028000, Lj5g0006344, Lj5g0020884,
Lj5g0026561, Lj5g0027294, Lj6g0003749, Lj6g0008111, Lj6g0024037, LjContig00029g0002738, LjContig00357g0014932

Protein modification > phosphorylation > TKL protein kinase superfamily > LRR-XIII protein kinase families (6):
- Lj1g0018804
- Lj2g0020137
- Lj3g0013995
- Lj4g0012183
- Lj5g0010247
- Lj5g0023482

Protein modification > phosphorylation > TKL protein kinase superfamily > protein kinase (LRR-XIV) (3):
- Lj1g0027189
- Lj3g0006412
- Lj5g0026052

Protein modification > phosphorylation > TKL protein kinase superfamily > protein kinase (LRR-XV) (7):
- Lj1g0004422
- Lj1g0015618
- Lj1g0026696
- Lj2g0003997
- Lj2g0009376
- Lj2g0020316
- Lj2g0023814

Protein modification > phosphorylation > TKL protein kinase superfamily > protein kinase (CrlRLK1) (18):
- Lj3g0001391
- Lj4g0013567
- Lj6g0010585
- Lj1g0019203
- Lj1g0018931
- Lj3g0018516
- Lj5g0003164
- Lj3g0019975
- Lj3g0001112
- Lj4g0003677
- Lj2g0001910
- Lj3g0015304
- Lj1g0021905
- Lj2g0026605
- Lj5g0021455
- Lj4g0026926
- Lj3g0004589
- Lj2g0028105

Protein modification > phosphorylation > TKL protein kinase superfamily > protein kinase (DUF26) (33):
- Lj1g0000971
- Lj1g0001983
- Lj1g0007121
- Lj1g0014550
- Lj2g0007740
- Lj2g0010370
- Lj2g0011018
- Lj2g0011039
- Lj2g0014802
- Lj2g0023187
- Lj3g0016385
- Lj3g0023735
- Lj3g0025483
- Lj4g0006733
- Lj4g0010841
- Lj4g0012227
- Lj4g0018598
- Lj5g0003096
- Lj5g0003203
- Lj5g0015336
- Lj5g0015587
- Lj5g0017674
- Lj5g0023366
- Lj5g0025330
- Lj6g0009563
- Lj6g0017981
- Lj6g0023860
- Lj6g0023931
- LjContig00408g0014473
- LjContig00408g0015968
- LjContig00408g0021573
- LjContig00408g0024146
- LjContig00430g0019603

Protein modification > phosphorylation > TKL protein kinase superfamily > protein kinase (Extensin) (10):
- Lj5g0021933
- Lj5g0007264
- Lj3g0027553
- Lj3g0015152
- Lj5g0012857
- Lj1g0002457
- Lj3g0024256
- Lj1g0024249
- Lj4g0013765
- Lj6g0019863

Protein modification > phosphorylation > TKL protein kinase superfamily > protein kinase (L-lectin) (28):
Lj3g0008897 Lj1g0004631 LjContig00081g0022422 Lj4g0002772 Lj6g0028033 Lj4g0027946 Lj4g0015141 Lj5g0019748 Lj4g0027726 Lj5g0014645 Lj2g0015695 Lj6g0000349 Lj3g0010341 Lj1g0018009 Lj4g0016154 Lj6g0027324 LjContig00141g0002537 LjContig00155g0017282 Lj3g0022416 Lj2g0016352 Lj3g0003606 Lj5g0021769 Lj4g0006420 Lj4g0002330 Lj3g0001341
Lj6g0027392 Lj5g0002118 Lj4g0024245

Protein modification > phosphorylation > TKL protein kinase superfamily > protein kinase (LRR-II) (15):
Lj1g0021946, Lj2g0018664, Lj2g0020530, Lj2g0020761, Lj2g0024032, Lj4g0003894, Lj4g0014693, Lj4g0018904, Lj4g0024397, Lj5g0008512, Lj5g0016253, Lj6g0001211, Lj6g0012302, Lj6g0018380, Lj6g0025634

Protein modification > phosphorylation > TKL protein kinase superfamily > protein kinase (LRK10-1-like) (8):
- Lj2g0016653
- Lj5g0005478
- Lj2g0001936
- Lj2g0007953
- Lj5g0013417
- Lj4g0004962
- Lj1g0010679
- Lj2g0025114

Protein modification > phosphorylation > TKL protein kinase superfamily > protein kinase (LysM) (19):
Lj1g0000514, Lj1g0002973, Lj1g0006126, Lj1g0015815, Lj2g0016247, Lj2g0020081, Lj2g0020318, Lj3g0004102, Lj3g0007482, Lj3g0014594, Lj4g0021993, Lj4g0023287, Lj5g0010850, Lj6g0011405, Lj6g0021940, Lj6g0024268, LjContig00564g0009683, LjContig00564g0016981, LjContig00564g0021624

Protein modification > phosphorylation > TKL protein kinase superfamily > protein kinase (PERK) (9):
Lj3g0023742, Lj4g0021796, Lj2g0006904, Lj1g0014012, Lj1g0003094, Lj4g0015492, Lj2g0021081, Lj2g0028003, Lj2g0022526

Protein modification > phosphorylation > TKL protein kinase superfamily > protein kinase (RKF3) (6):
- Lj1g0007731
- Lj1g0027768
- Lj4g0006575
- Lj4g0015351
- Lj5g0019972
- Lj6g0012799

Protein modification > phosphorylation > TKL protein kinase superfamily > G-Lectin protein kinase families (56):
Lj3g0010627, Lj6g0018396, Lj2g0023057, Lj3g0016575, Lj3g0006398, Lj3g0022251, Lj3g0026891, Lj3g0004643, Lj1g0027360, Lj3g0025646, Lj3g0015249, Lj6g0027502, Lj3g0002765, Lj6g0010821, Lj3g0026425, Lj6g0010563, Lj3g0018136, Lj5g0012672, Lj4g0011837, Lj3g0022501, Lj3g0017496, Lj1g0016161, Lj3g0012435, Lj3g0023645, Lj3g0005662,
Lj6g0011332, Lj3g0024807, Lj6g0019637, Lj3g0026210, Lj3g0025984, Lj5g0016167, Lj1g0021747, Lj1g0021949, Lj3g0027417, Lj3g0017987, Lj3g0008014, Lj3g0004551, Lj6g0019641, Lj6g0019655, Lj3g0008625, Lj4g0004134, Lj3g0005675, Lj3g0013022, Lj3g0022225, Lj3g0004937, Lj3g0017352, Lj3g0022772, Lj4g0016941, Lj3g0007077, Lj2g0020591,
Lj1g0014820, Lj6g0001922, Lj3g0009314, Lj3g0020922, Lj1g0008221, Lj1g0002739

Protein modification > phosphorylation > TKL protein kinase superfamily > protein kinase (WAK/WAKL) (21):
Lj1g0000514, Lj1g0000663, Lj1g0001352, Lj1g0002746, Lj1g0005538, Lj1g0006587, Lj1g0010534, Lj1g0010839, Lj1g0010964, Lj1g0012596, Lj1g0012943, Lj1g0015815, Lj1g0015935, Lj1g0020404, Lj1g0022313, Lj1g0025987, Lj1g0027550, Lj2g0028126, Lj4g0005064, Lj6g0024951, Lj6g0026312

Protein modification > phosphorylation > TKL protein kinase superfamily > protein kinase (Crinkly-like) (6):
Lj3g0024373 Lj6g0003163 Lj5g0004161 Lj3g0004549 Lj6g0000739 LjContig00357g0027901

Protein modification > phosphorylation > TKL protein kinase superfamily > protein kinase (C-Lectin) (1):
Lj6g0004710

Protein modification > phosphorylation > TKL protein kinase superfamily > URK kinase families (4):
Lj3g0017672, Lj3g0021890, Lj4g0003256, Lj4g0011902

Protein modification > phosphorylation > TKL protein kinase superfamily > protein kinase (LRR-III) (44):
LjContig00408g0009304 Lj2g0000601 LjContig00564g0011255 Lj4g0015761 Lj1g0012508 Lj1g0023392 Lj5g0022606 Lj5g0007057 Lj4g0007656 Lj2g0002405 Lj1g0007117 Lj4g0013901 Lj1g0006439 LjContig00141g0023912 Lj2g0006395 Lj1g0013255 Lj3g0013355 Lj3g0000898 Lj4g0020921 Lj2g0011103 Lj1g0006775 Lj5g0005352 Lj5g0011524 Lj1g0002655 Lj3g0012286
Lj5g0026411 LjContig00141g0023509 Lj3g0005638 Lj4g0007125 Lj3g0026108 Lj1g0007894 LjContig00312_ERROPOS870357g0008647 Lj4g0015783 Lj6g0005389 Lj1g0026185 Lj6g0007980 Lj1g0024974 Lj5g0006423 Lj2g0012775 LjContig00357g0009667 Lj6g0000698 Lj3g0014375 Lj5g0020877 Lj1g0003635

Protein modification > phosphorylation > TKL protein kinase superfamily > protein kinase (MAP3K-RAF) (51):
Lj1g0004534, Lj1g0006397, Lj1g0010192, Lj1g0010320, Lj1g0014325, Lj1g0017502, Lj1g0018926, Lj1g0025899, Lj2g0000546, Lj2g0000870, Lj2g0002431, Lj2g0004572, Lj2g0011216, Lj2g0012804, Lj2g0016943, Lj2g0025397, Lj2g0027026, Lj2g0027547, Lj3g0000745, Lj3g0003278, Lj3g0011138, Lj3g0016460, Lj3g0022448, Lj3g0026280, Lj4g0004578,
Lj4g0011870, Lj4g0011971, Lj4g0013397, Lj4g0014945, Lj4g0016457, Lj4g0016477, Lj4g0018257, Lj4g0019177, Lj4g0019744, Lj4g0024034, Lj5g0001120, Lj5g0007375, Lj5g0008730, Lj5g0009844, Lj5g0010767, Lj5g0019952, Lj5g0023572, Lj5g0026623, Lj6g0011802, Lj6g0016760, Lj6g0019783, Lj6g0024694, Lj6g0024742, LjContig00310g0008405, LjContig00408g0003194,
LjContig00408g0021201

Protein modification > phosphorylation > TKL protein kinase superfamily > MLK protein kinase families (4):
- Lj3g0027964
- Lj5g0002002
- LjContig00312_ERROPOS870357g0014000
- Lj5g0016331

Protein modification > phosphorylation > TKL protein kinase superfamily > protein kinase (PERK-related) (5):
Lj2g0023443, Lj3g0011118, Lj3g0011996, Lj4g0022603, Lj5g0006496

Protein modification > phosphorylation > TKL protein kinase superfamily > receptor-like protein kinase (RLCK-II) (2):
- Lj1g0002071
- Lj3g0026195

Protein modification > phosphorylation > TKL protein kinase superfamily > receptor-like protein kinase (RLCK-IV) (4):
- Lj3g0012033
- Lj4g0013035
- Lj6g0012730
- LjContig00155g0000587

Protein modification > phosphorylation > TKL protein kinase superfamily > receptor-like protein kinase (RLCK-V) (10):
- Lj1g0004789
- Lj1g0012116
- Lj1g0017391
- Lj2g0026040
- Lj3g0007278
- Lj3g0009612
- Lj4g0024670
- Lj6g0016917
- Lj6g0019497
- LjContig00049g0022857

Protein modification > phosphorylation > TKL protein kinase superfamily > receptor-like protein kinase (RLCK-VI) (16):
- Lj1g0008419
- Lj1g0018063
- Lj1g0020439
- Lj1g0025999
- Lj1g0026751
- Lj1g0028167
- Lj2g0025986
- Lj3g0014103
- Lj4g0004729
- Lj4g0005063
- Lj4g0025905
- Lj5g0009778
- Lj5g0017418
- Lj6g0016753
- Lj6g0020301
- Lj6g0021285

Protein modification > phosphorylation > TKL protein kinase superfamily > RLCK-VII receptor-like protein kinase families (53):
Lj1g0003050, Lj1g0004268, Lj1g0004751, Lj1g0008588, Lj1g0013831, Lj1g0014041, Lj1g0014104, Lj1g0014213, Lj1g0014809, Lj1g0017711, Lj1g0018681, Lj1g0028103, Lj2g0000566, Lj2g0003530, Lj2g0003938, Lj2g0008038, Lj2g0017801, Lj2g0021384, Lj2g0024718, Lj2g0026362, Lj3g0003926, Lj3g0008010, Lj3g0010116, Lj3g0010735, Lj3g0010971,
Lj3g0011999, Lj3g0018409, Lj3g0026348, Lj3g0026708, Lj4g0001841, Lj4g0006369, Lj4g0007008, Lj4g0008307, Lj4g0008987, Lj4g0012136, Lj4g0022511, Lj4g0023049, Lj4g0023945, Lj5g0000130, Lj5g0004202, Lj5g0020024, Lj6g0003059, Lj6g0019178, Lj6g0020859, Lj6g0022896, Lj6g0023752, Lj6g0027632, LjContig00081g0002652, LjContig00141g0023627, LjContig00272g0019528,
LjContig00389g0020789, LjContig00470g0010135, LjContig00564g0021889

Protein modification > phosphorylation > TKL protein kinase superfamily > RLCK-VIII receptor-like protein kinase families (7):
- Lj3g0027655
- Lj1g0005481
- Lj1g0003375
- Lj5g0007259
- Lj3g0016965
- Lj4g0020755
- Lj5g0004575

Protein modification > phosphorylation > TKL protein kinase superfamily > RLCK-IX receptor-like protein kinase families (17):
- Lj4g0012370
- Lj1g0015028
- Lj1g0017855
- Lj1g0015010
- Lj5g0008662
- Lj4g0022749
- Lj5g0014363
- Lj1g0025048
- Lj2g0023308
- Lj3g0018131
- Lj4g0023174
- Lj3g0002939
- Lj3g0001092
- Lj3g0008144
- Lj3g0022452
- LjContig00482g0017427
- Lj5g0024668

Protein modification > phosphorylation > TKL protein kinase superfamily > protein kinase (LRR-IV) (5):
Lj1g0011586 Lj4g0015387 Lj5g0001108 Lj2g0001863 Lj2g0001550

Protein modification > phosphorylation > TKL protein kinase superfamily > receptor-like protein kinase (RLCK-X) (3):
Lj1g0012350, Lj5g0021381, Lj3g0023319

Protein modification > phosphorylation > TKL protein kinase superfamily > receptor-like protein kinase (RLCK-XI) (5):
Lj2g0005098, Lj3g0002144, Lj3g0003838, Lj3g0027358, Lj5g0023907

Protein modification > phosphorylation > TKL protein kinase superfamily > receptor-like protein kinase (RLCK-XII) (8):
- Lj1g0018882
- Lj4g0002703
- Lj1g0021456
- Lj3g0023916
- Lj3g0024389
- Lj3g0016638
- Lj4g0027113
- LjContig00081g0007753

Protein modification > phosphorylation > TKL protein kinase superfamily > receptor-like protein kinase (RLCK-XV) (4):
Lj2g0022304, Lj3g0009924, Lj4g0025905, Lj5g0012733

Protein modification > phosphorylation > TKL protein kinase superfamily > receptor-like protein kinase (RLCK-Os) (6):
Lj6g0027696, Lj6g0001608, Lj4g0001082, Lj6g0003864, Lj6g0009820, Lj6g0018489

Protein modification > phosphorylation > TKL protein kinase superfamily > protein kinase (LRR-V) (9):
Lj3g0004019 Lj6g0005851 Lj3g0027545 Lj5g0016632 Lj3g0000400 Lj1g0021092 Lj1g0027895 Lj6g0009908 Lj3g0022830

Protein modification > phosphorylation > TKL protein kinase superfamily > LRR-VI protein kinase families (13):
- Lj6g0011027
- Lj1g0009374
- Lj4g0016552
- Lj4g0011521
- Lj6g0003778
- Lj4g0002308
- Lj1g0015411
- Lj1g0008027
- Lj6g0009042
- LjContig00357g0001724
- LjContig00312_ERROPOS870357g0014846
- Lj1g0028170
- Lj3g0021973

Protein modification > phosphorylation > TKL protein kinase superfamily > protein kinase (LRR-VII) (9):
- Lj1g0016817
- Lj1g0020671
- Lj1g0024365
- Lj2g0001484
- Lj2g0015819
- Lj4g0005110
- Lj4g0018188
- Lj6g0000761
- Lj6g0018703

Protein modification > phosphorylation > TKL protein kinase superfamily > LRR-VIII protein kinase families (15):
Lj6g0018715, LjContig00156g0007168, Lj6g0009279, Lj4g0008664, Lj6g0004881, Lj3g0026277, LjContig00141g0016398, Lj1g0012444, Lj3g0007815, Lj4g0015940, Lj3g0023205, Lj3g0004211, Lj3g0027719, Lj3g0017133, LjContig00310g0009593

Protein modification > phosphorylation > TKL protein kinase superfamily > protein kinase (LRR-IX) (9):
Lj1g0024773, Lj2g0011809, Lj3g0015955, Lj3g0028117, Lj4g0004584, Lj4g0013163, Lj6g0010588, Lj6g0016715, LjContig00141g0020691
